RNA processing > messenger ribonucleoparticle (mRNP) export > TREX/THO mRNP trafficking complex > THO subcomplex
Trochodendron aralioides, MapMan bin assignment (PLAZA 5.0)

Identifier: 16.10.1.1
Parent bin: RNA processing > messenger ribonucleoparticle (mRNP) export > TREX/THO mRNP trafficking complex
Child terms with annotated genes: RNA processing > messenger ribonucleoparticle (mRNP) export > TREX/THO mRNP trafficking complex > THO subcomplex > component THOC1/HPR1 (1); RNA processing > messenger ribonucleoparticle (mRNP) export > TREX/THO mRNP trafficking complex > THO subcomplex > component THOC2/Tho2 (2); RNA processing > messenger ribonucleoparticle (mRNP) export > TREX/THO mRNP trafficking complex > THO subcomplex > component THOC3/Tex1 (1); RNA processing > messenger ribonucleoparticle (mRNP) export > TREX/THO mRNP trafficking complex > THO subcomplex > component THOC5 (2); RNA processing > messenger ribonucleoparticle (mRNP) export > TREX/THO mRNP trafficking complex > THO subcomplex > component THOC6 (1); RNA processing > messenger ribonucleoparticle (mRNP) export > TREX/THO mRNP trafficking complex > THO subcomplex > component THOC7 (1)

RNA processing > messenger ribonucleoparticle (mRNP) export > TREX/THO mRNP trafficking complex > THO subcomplex > component THOC1/HPR1 (1):
- TAR625G0603

RNA processing > messenger ribonucleoparticle (mRNP) export > TREX/THO mRNP trafficking complex > THO subcomplex > component THOC2/Tho2 (2):
TAR371G0322, TAR629G0821

RNA processing > messenger ribonucleoparticle (mRNP) export > TREX/THO mRNP trafficking complex > THO subcomplex > component THOC3/Tex1 (1):
- TAR629G2290

RNA processing > messenger ribonucleoparticle (mRNP) export > TREX/THO mRNP trafficking complex > THO subcomplex > component THOC5 (2):
TAR381G1434, TAR625G1031

RNA processing > messenger ribonucleoparticle (mRNP) export > TREX/THO mRNP trafficking complex > THO subcomplex > component THOC6 (1):
TAR636G2732

RNA processing > messenger ribonucleoparticle (mRNP) export > TREX/THO mRNP trafficking complex > THO subcomplex > component THOC7 (1):
TAR374G0042
